Chromatin organisation > DNA methylation > RNA-directed DNA methylation (RdDM) pathway > stabilization factor (SGS3)
Calamus simplicifolius, MapMan bin assignment (PLAZA 5.0)

Identifier: 12.5.1.3
Parent bin: Chromatin organisation > DNA methylation > RNA-directed DNA methylation (RdDM) pathway

Genes assigned to this bin (1):
- CALSI_Maker00043522
